Organism: Myripristis murdjan. Proteins placed by automatic annotation (unreviewed entries).

Member: glycine hydroxymethyltransferase (EC 2.1.2.1). Genes: shmt1 (A0A667X3U2), SHMT2 (A0A667XLV3), shmt2 (A0A667XUQ3)
  (6R)-5,10-methylene-5,6,7,8-tetrahydrofolate + glycine + H2O = (6S)-5,6,7,8-tetrahydrofolate + L-serine [RHEA:15481]
Member: methylenetetrahydrofolate reductase (NADPH) (EC 1.5.1.53); methylenetetrahydrofolate reductase [NAD(P)H] (EC 1.5.1.20). Genes: mthfr (A0A667WB73)
  (6S)-5-methyl-5,6,7,8-tetrahydrofolate + NADP(+) = (6R)-5,10-methylene-5,6,7,8-tetrahydrofolate + NADPH + H(+) [RHEA:19817]
Member: formate--tetrahydrofolate ligase (EC 6.3.4.3). Genes: mthfd1l (A0A667YAA9), mthfd1b (A0A668A8T5)
  (6S)-5,6,7,8-tetrahydrofolate + formate + ATP = (6R)-10-formyltetrahydrofolate + ADP + phosphate [RHEA:20221]
Member: methenyltetrahydrofolate cyclohydrolase (EC 3.5.4.9); formate--tetrahydrofolate ligase (EC 6.3.4.3). Genes: mthfd1b (A0A667ZMU9)
  (6R)-5,10-methenyltetrahydrofolate + H2O = (6R)-10-formyltetrahydrofolate + H(+) [RHEA:23700]
  (6S)-5,6,7,8-tetrahydrofolate + formate + ATP = (6R)-10-formyltetrahydrofolate + ADP + phosphate [RHEA:20221]
Other members. Genes: SHMT2 (A0A667XLX8), mthfd1l (A0A667YIS1), mthfd1b (A0A667ZZ07)

Pathway: tetrahydrofolate interconversion (one-carbon metabolism) in Myripristis murdjan.
